Selenocysteinyl-tRNA(Sec) biosynthesis in Pseudomonas kuykendallii

Class: Aminoacyl-tRNA biosynthesis. Proteins placed by automatic annotation (unreviewed entries).

Sub-pathway: L-seryl-tRNA(Sec) from L-serine and tRNA(Sec)
Step 1 of 1: serine--tRNA ligase (EC 6.1.1.11). Genes: serS (SAMN05216287_3503, A0A1H3DP85)
  tRNA(Sec) + L-serine + ATP = L-seryl-tRNA(Sec) + AMP + diphosphate + H(+) [RHEA:42580]
  tRNA(Ser) + L-serine + ATP = L-seryl-tRNA(Ser) + AMP + diphosphate + H(+) [RHEA:12292]
